AGORA2 Staphylococcus capitis SK14: Inositol phosphate metabolism
Organism: Staphylococcus capitis SK14
6 reactions and 5 genes.

- ATP + myo-inositol 1,3,4,6-tetrakisphosphate(8-) => ADP + H+ + myo-inositol 1,3,4,5,6-pentakisphosphate(10-) in the cytosol. ATP:1D-Myo-Inositol-1, 3, 4, 6-Tetrakisphosphate 5-Phosphotransferase (EC 2.7.1.140), encoded by WP_002432529.1 or STACA0001_RS02020.
- H2O + myo-inositol hexakisphosphate(12-) <=> myo-inositol 1,3,4,5,6-pentakisphosphate(10-) + phosphate in the cytosol. myo-Inositol-hexakisphosphate 6-phosphohydrolase, encoded by STACA0001_RS06480.
- H2O + 1D-myo-inositol 1-phosphate(2-) => myo-inositol + phosphate in the cytosol. Myo-Inositol 1-Phosphatase (EC 3.1.3.25), encoded by STACA0001_RS08160.
- H2O + 1D-myo-inositol 3-phosphate(2-) => myo-inositol + phosphate in the cytosol. Myo-Inositol 3-Phosphatase (EC 3.1.3.25), encoded by STACA0001_RS08160.
- H2O + 1D-myo-inositol 4-phosphate(2-) => myo-inositol + phosphate in the cytosol. Myo-Inositol 4-Phosphatase (EC 3.1.3.25), encoded by STACA0001_RS08160.
- ATP + 1-phosphatidyl-1D-myo-inositol 4-phosphate(3-) <=> ADP + H+ + phosphatidylinositol 4,5-bisphosphate in the cytosol. ATP:1-phosphatidyl-1D-myo-inositol-4-phosphate 5-phosphotransferase, encoded by WP_050775588.1.